External stimuli response > toxic compounds > arsenic > vacuolar sequestration > glutathione S-conjugate transporter
Oryza sativa Kitaake, MapMan bin assignment (PLAZA 5.0)

Identifier: 26.7.2.4.1
Parent bin: External stimuli response > toxic compounds > arsenic > vacuolar sequestration

Genes assigned to this bin (1):
- OsKitaake04g264900
